Organism: Candidatus Hydrogenisulfobacillus filiaventi. Proteins placed by automatic annotation (unreviewed entries).

Sub-pathway: UDP-N-acetyl-alpha-D-glucosamine from N-acetyl-alpha-D-glucosamine 1-phosphate
Step 1 of 1: UDP-N-acetylglucosamine diphosphorylase (EC 2.7.7.23); glucosamine-1-phosphate N-acetyltransferase (EC 2.3.1.157). Genes: glmU (R50_2626, A0A6F8ZJZ6)
  N-acetyl-alpha-D-glucosamine 1-phosphate + UTP + H(+) = UDP-N-acetyl-alpha-D-glucosamine + diphosphate [RHEA:13509]
  alpha-D-glucosamine 1-phosphate + acetyl-CoA = N-acetyl-alpha-D-glucosamine 1-phosphate + CoA + H(+) [RHEA:13725]

Pathway: UDP-N-acetyl-alpha-D-glucosamine biosynthesis (nucleotide-sugar biosynthesis) in Candidatus Hydrogenisulfobacillus filiaventi.
